A KEGG organism pathway
Organism: Mycobacterium lacus (Prokaryotes > Bacteria > Actinomycetota > Mycobacterium)
Genes are placed on KEGG's reference pathway by orthology. The organism may not use every step.
Only part of this genome's gene assignments is listed here.

[Reaction sequence 1]
Step 1: L-Aspartate => 4-Phospho-L-aspartate. ATP + L-Aspartate <=> ADP + 4-Phospho-L-aspartate (R00480, EC 2.7.2.4). Catalysed by aspartate kinase: ask (MLAC_45660).
Step 2: 4-Phospho-L-aspartate => L-Aspartate 4-semialdehyde. L-Aspartate 4-semialdehyde + Orthophosphate + NADP+ <=> 4-Phospho-L-aspartate + NADPH + H+ (R02291, EC 1.2.1.11). Catalysed by aspartate-semialdehyde dehydrogenase: asd (MLAC_45670).
Step 3: L-Aspartate 4-semialdehyde <=> L-Homoserine. L-Homoserine + NAD+ <=> L-Aspartate 4-semialdehyde + NADH + H+ (R01773, EC 1.1.1.3). Catalysed by homoserine dehydrogenase: hom (MLAC_09620). Alternatively: L-Homoserine + NADP+ <=> L-Aspartate 4-semialdehyde + NADPH + H+ (R01775, EC 1.1.1.3). Catalysed by homoserine dehydrogenase: hom.
Step 4: L-Homoserine => O-Phospho-L-homoserine. ATP + L-Homoserine <=> ADP + O-Phospho-L-homoserine (R01771, EC 2.7.1.39). Catalysed by homoserine kinase: thrB (MLAC_09640).
Step 5: O-Phospho-L-homoserine => L-Threonine. O-Phospho-L-homoserine + H2O <=> L-Threonine + Orthophosphate (R01466, EC 4.2.3.1). Catalysed by threonine synthase: thrC (MLAC_09630).

[Reaction sequence 2]
Step 1: 3-Phospho-D-glycerate <=> 3-Phosphonooxypyruvate. 3-Phospho-D-glycerate + NAD+ <=> 3-Phosphonooxypyruvate + NADH + H+ (R01513, EC 1.1.1.95). Catalysed by D-3-phosphoglycerate dehydrogenase / 2-oxoglutarate reductase: serA (MLAC_29280), serA2 (MLAC_34270).
Step 2: 3-Phosphonooxypyruvate <=> O-Phospho-L-serine. O-Phospho-L-serine + 2-Oxoglutarate <=> 3-Phosphonooxypyruvate + L-Glutamate (R04173, EC 2.6.1.52). Catalysed by phosphoserine aminotransferase: serC (MLAC_03760).
Step 3: O-Phospho-L-serine => L-Serine. O-Phospho-L-serine + H2O <=> L-Serine + Orthophosphate (R00582, EC 3.1.3.3). Catalysed by phosphoserine phosphatase: serB2 (MLAC_29840).

[Reaction sequence 3]
Step 1: Glycine + Lipoylprotein <=> [Protein]-S8-aminomethyldihydrolipoyllysine + CO2 (R03425, EC 1.4.4.2). Catalysed by glycine cleavage system P protein (glycine dehydrogenase): gcvP (MLAC_17760).
Step 2: [Protein]-S8-aminomethyldihydrolipoyllysine + Tetrahydrofolate <=> Dihydrolipoylprotein + 5,10-Methylenetetrahydrofolate + Ammonia (R04125, EC 2.1.2.10). Catalysed by glycine cleavage system T protein (aminomethyltransferase): gcvT (MLAC_22200).
Step 3: Dihydrolipoylprotein => Lipoylprotein. Dihydrolipoylprotein + NAD+ <=> Lipoylprotein + NADH + H+ (R03815, EC 1.8.1.4). Catalysed by dihydrolipoyl dehydrogenase: lpdC (MLAC_36950).
Step 4: From the substrate of step 2: Glycine + Tetrahydrofolate => Ammonia + 5,10-Methylenetetrahydrofolate. Glycine + Tetrahydrofolate + NAD+ <=> 5,10-Methylenetetrahydrofolate + Ammonia + CO2 + NADH + H+ (R01221, EC 1.4.1.27). Catalysed by glycine cleavage system P protein (glycine dehydrogenase): gcvP; dihydrolipoyl dehydrogenase: lpdC; glycine cleavage system T protein (aminomethyltransferase): gcvT; glycine cleavage system H protein: gcvH (MLAC_17710).

[Further reactions]
- Glycine <=> L-Serine. 5,10-Methylenetetrahydrofolate + Glycine + H2O <=> Tetrahydrofolate + L-Serine (R00945, EC 2.1.2.1). Catalysed by glycine hydroxymethyltransferase: glyA1 (MLAC_06550), glyA2 (MLAC_41660).
- L-Serine => Pyruvate. L-Serine <=> Pyruvate + Ammonia (R00220, EC 4.3.1.17, 4.3.1.19). Catalysed by L-serine dehydratase: sdaA (MLAC_41650); threonine dehydratase: ilvA (MLAC_14390).
- L-Serine + L-Homocysteine => L-Cystathionine. L-Serine + L-Homocysteine <=> L-Cystathionine + H2O (R01290, EC 4.2.1.22). Catalysed by cystathionine beta-synthase: cbs (MLAC_06380).
- Glycine => Glyoxylate. Glycine + H2O + Oxygen <=> Glyoxylate + Ammonia + Hydrogen peroxide (R00366, EC 1.4.3.3). Catalysed by D-amino-acid oxidase: aao (MLAC_18700).
- Aminoacetone => Methylglyoxal. Aminoacetone + H2O + Oxygen <=> Methylglyoxal + Ammonia + Hydrogen peroxide (R02529, EC 1.4.3.4). Catalysed by monoamine oxidase: aofH (MLAC_05610), MLAC_07180.
- L-Threonine => 2-Oxobutanoate. L-Threonine <=> 2-Oxobutanoate + Ammonia (R00996, EC 4.3.1.19). Catalysed by threonine dehydratase: ilvA.
- L-Serine => L-Cysteine. L-Serine + Hydrogen sulfide <=> L-Cysteine + H2O (R00891, EC 4.2.1.22). Catalysed by cystathionine beta-synthase: cbs.
- L-Serine => Phosphatidylserine. CDP-diacylglycerol + L-Serine <=> CMP + Phosphatidylserine (R01800, EC 2.7.8.8). Catalysed by CDP-diacylglycerol---serine O-phosphatidyltransferase: pssA (MLAC_37290).
- L-Serine => L-Tryptophan. L-Serine + Indoleglycerol phosphate <=> L-Tryptophan + D-Glyceraldehyde 3-phosphate + H2O (R02722, EC 4.2.1.20). Catalysed by tryptophan synthase alpha chain: trpA (MLAC_14820); tryptophan synthase beta chain: trpB (MLAC_14810).
- D-Glycerate => 2-Phospho-D-glycerate. D-Glycerate + ATP <=> 2-Phospho-D-glycerate + ADP (R08572, EC 2.7.1.165). Catalysed by glycerate 2-kinase: MLAC_22140.
- 2-Phospho-D-glycerate <=> 3-Phospho-D-glycerate (R01518, EC 5.4.2.11). Catalysed by 2,3-bisphosphoglycerate-dependent phosphoglycerate mutase: gpmA (MLAC_36660).

This pathway is Glycine, serine and threonine metabolism - Mycobacterium lacus.
KEGG pathway mlj00260
Class: Metabolism > Amino acid metabolism

[Modules complete in this genome]
- Serine biosynthesis, glycerate-3P => serine (M00020)
- Threonine biosynthesis, aspartate => homoserine => threonine (M00018)
- Glycine cleavage system (M00621)
